Fatty acid biosynthesis - Pontibacter korlensis
KEGG pathway pko00061
Organism: Pontibacter korlensis (Prokaryotes > Bacteria > Bacteroidota > Pontibacter)
Derived from the reference map by orthology, which does not show that the pathway is active here.
Class: Metabolism > Lipid metabolism

## Fatty acid biosynthesis, elongation (module M00083, complete in this genome)
Step 1: Acetyl-[acyl-carrier protein] + Malonyl-[acyl-carrier protein] => Acetoacetyl-[acp]. Acetyl-[acyl-carrier protein] + Malonyl-[acyl-carrier protein] <=> Acetoacetyl-[acp] + CO2 + Acyl-carrier protein (R04355, EC 2.3.1.179). Catalysed by 3-oxoacyl-[acyl-carrier-protein] synthase II: PKOR_10540.
Step 2: Acetoacetyl-[acp] <=> (3R)-3-Hydroxybutanoyl-[acyl-carrier protein]. (3R)-3-Hydroxybutanoyl-[acyl-carrier protein] + NADP+ <=> Acetoacetyl-[acp] + NADPH + H+ (R04533, EC 1.1.1.100). Catalysed by 3-oxoacyl-[acyl-carrier protein] reductase: PKOR_07070, PKOR_12490.
Step 3: (3R)-3-Hydroxybutanoyl-[acyl-carrier protein] <=> But-2-enoyl-[acyl-carrier protein]. (3R)-3-Hydroxybutanoyl-[acyl-carrier protein] <=> But-2-enoyl-[acyl-carrier protein] + H2O (R04428, EC 4.2.1.59). Catalysed by UDP-3-O-[3-hydroxymyristoyl] N-acetylglucosamine deacetylase / 3-hydroxyacyl-[acyl-carrier-protein] dehydratase: PKOR_00910.
Step 4: But-2-enoyl-[acyl-carrier protein] <=> Butyryl-[acp]. Butyryl-[acp] + NAD+ <=> But-2-enoyl-[acyl-carrier protein] + NADH + H+ (R04429, EC 1.3.1.9). Catalysed by enoyl-[acyl-carrier protein] reductase I: PKOR_02165. Alternatively: Butyryl-[acp] + NADP+ <=> But-2-enoyl-[acyl-carrier protein] + NADPH + H+ (R04430, EC 1.3.1.10). Catalysed by enoyl-[acyl-carrier protein] reductase I: PKOR_02165.
Step 5: Butyryl-[acp] + Malonyl-[acyl-carrier protein] => 3-Oxohexanoyl-[acp]. Butyryl-[acp] + Malonyl-[acyl-carrier protein] <=> 3-Oxohexanoyl-[acp] + CO2 + Acyl-carrier protein (R04952, EC 2.3.1.179). Catalysed by 3-oxoacyl-[acyl-carrier-protein] synthase II: PKOR_10540.
Step 6: 3-Oxohexanoyl-[acp] <=> (3R)-3-Hydroxyhexanoyl-[acyl-carrier protein]. (3R)-3-Hydroxyhexanoyl-[acyl-carrier protein] + NADP+ <=> 3-Oxohexanoyl-[acp] + NADPH + H+ (R04953, EC 1.1.1.100). Catalysed by 3-oxoacyl-[acyl-carrier protein] reductase: PKOR_07070, PKOR_12490.
Step 7: (3R)-3-Hydroxyhexanoyl-[acyl-carrier protein] <=> trans-Hex-2-enoyl-[acp]. (3R)-3-Hydroxyhexanoyl-[acyl-carrier protein] <=> trans-Hex-2-enoyl-[acp] + H2O (R04954, EC 4.2.1.59). Catalysed by UDP-3-O-[3-hydroxymyristoyl] N-acetylglucosamine deacetylase / 3-hydroxyacyl-[acyl-carrier-protein] dehydratase: PKOR_00910.
Step 8: trans-Hex-2-enoyl-[acp] <=> Hexanoyl-[acp]. Hexanoyl-[acp] + NAD+ <=> trans-Hex-2-enoyl-[acp] + NADH + H+ (R04955, EC 1.3.1.9). Catalysed by enoyl-[acyl-carrier protein] reductase I: PKOR_02165. Alternatively: Hexanoyl-[acp] + NADP+ <=> trans-Hex-2-enoyl-[acp] + NADPH + H+ (R04956, EC 1.3.1.10). Catalysed by enoyl-[acyl-carrier protein] reductase I: PKOR_02165.
Step 9: Hexanoyl-[acp] + Malonyl-[acyl-carrier protein] => 3-Oxooctanoyl-[acp]. Hexanoyl-[acp] + Malonyl-[acyl-carrier protein] <=> 3-Oxooctanoyl-[acp] + CO2 + Acyl-carrier protein (R04957, EC 2.3.1.179). Catalysed by 3-oxoacyl-[acyl-carrier-protein] synthase II: PKOR_10540.
Step 10: 3-Oxooctanoyl-[acp] <=> (3R)-3-Hydroxyoctanoyl-[acyl-carrier protein]. (3R)-3-Hydroxyoctanoyl-[acyl-carrier protein] + NADP+ <=> 3-Oxooctanoyl-[acp] + NADPH + H+ (R04536, EC 1.1.1.100). Catalysed by 3-oxoacyl-[acyl-carrier protein] reductase: PKOR_07070, PKOR_12490.
Step 11: (3R)-3-Hydroxyoctanoyl-[acyl-carrier protein] <=> trans-Oct-2-enoyl-[acp]. (3R)-3-Hydroxyoctanoyl-[acyl-carrier protein] <=> trans-Oct-2-enoyl-[acp] + H2O (R04537, EC 4.2.1.59). Catalysed by UDP-3-O-[3-hydroxymyristoyl] N-acetylglucosamine deacetylase / 3-hydroxyacyl-[acyl-carrier-protein] dehydratase: PKOR_00910.
Step 12: trans-Oct-2-enoyl-[acp] <=> Octanoyl-[acp]. Octanoyl-[acp] + NAD+ <=> trans-Oct-2-enoyl-[acp] + NADH + H+ (R04958, EC 1.3.1.9). Catalysed by enoyl-[acyl-carrier protein] reductase I: PKOR_02165. Alternatively: Octanoyl-[acp] + NADP+ <=> trans-Oct-2-enoyl-[acp] + NADPH + H+ (R04959, EC 1.3.1.10). Catalysed by enoyl-[acyl-carrier protein] reductase I: PKOR_02165.
Step 13: Octanoyl-[acp] + Malonyl-[acyl-carrier protein] => 3-Oxodecanoyl-[acp]. Octanoyl-[acp] + Malonyl-[acyl-carrier protein] <=> 3-Oxodecanoyl-[acp] + CO2 + Acyl-carrier protein (R04960, EC 2.3.1.179). Catalysed by 3-oxoacyl-[acyl-carrier-protein] synthase II: PKOR_10540.
Step 14: 3-Oxodecanoyl-[acp] <=> (3R)-3-Hydroxydecanoyl-[acyl-carrier protein]. (3R)-3-Hydroxydecanoyl-[acyl-carrier protein] + NADP+ <=> 3-Oxodecanoyl-[acp] + NADPH (R04534, EC 1.1.1.100). Catalysed by 3-oxoacyl-[acyl-carrier protein] reductase: PKOR_07070, PKOR_12490.
Step 15: (3R)-3-Hydroxydecanoyl-[acyl-carrier protein] <=> trans-Dec-2-enoyl-[acp]. (3R)-3-Hydroxydecanoyl-[acyl-carrier protein] <=> trans-Dec-2-enoyl-[acp] + H2O (R04535, EC 4.2.1.59). Catalysed by UDP-3-O-[3-hydroxymyristoyl] N-acetylglucosamine deacetylase / 3-hydroxyacyl-[acyl-carrier-protein] dehydratase: PKOR_00910.
Step 16: trans-Dec-2-enoyl-[acp] <=> Decanoyl-[acp]. Decanoyl-[acp] + NAD+ <=> trans-Dec-2-enoyl-[acp] + NADH + H+ (R04961, EC 1.3.1.9). Catalysed by enoyl-[acyl-carrier protein] reductase I: PKOR_02165. Alternatively: Decanoyl-[acp] + NADP+ <=> trans-Dec-2-enoyl-[acp] + NADPH + H+ (R04962, EC 1.3.1.10). Catalysed by enoyl-[acyl-carrier protein] reductase I: PKOR_02165.
Step 17: Decanoyl-[acp] + Malonyl-[acyl-carrier protein] => 3-Oxododecanoyl-[acp]. Decanoyl-[acp] + Malonyl-[acyl-carrier protein] <=> 3-Oxododecanoyl-[acp] + CO2 + Acyl-carrier protein (R04963, EC 2.3.1.179). Catalysed by 3-oxoacyl-[acyl-carrier-protein] synthase II: PKOR_10540.
Step 18: 3-Oxododecanoyl-[acp] <=> (3R)-3-Hydroxydodecanoyl-[acyl-carrier protein]. (3R)-3-Hydroxydodecanoyl-[acyl-carrier protein] + NADP+ <=> 3-Oxododecanoyl-[acp] + NADPH + H+ (R04964, EC 1.1.1.100). Catalysed by 3-oxoacyl-[acyl-carrier protein] reductase: PKOR_07070, PKOR_12490.
Step 19: (3R)-3-Hydroxydodecanoyl-[acyl-carrier protein] <=> trans-Dodec-2-enoyl-[acp]. (3R)-3-Hydroxydodecanoyl-[acyl-carrier protein] <=> trans-Dodec-2-enoyl-[acp] + H2O (R04965, EC 4.2.1.59). Catalysed by UDP-3-O-[3-hydroxymyristoyl] N-acetylglucosamine deacetylase / 3-hydroxyacyl-[acyl-carrier-protein] dehydratase: PKOR_00910.
Step 20: trans-Dodec-2-enoyl-[acp] <=> Dodecanoyl-[acyl-carrier protein]. Dodecanoyl-[acyl-carrier protein] + NAD+ <=> trans-Dodec-2-enoyl-[acp] + NADH + H+ (R04724, EC 1.3.1.9). Catalysed by enoyl-[acyl-carrier protein] reductase I: PKOR_02165. Alternatively: Dodecanoyl-[acyl-carrier protein] + NADP+ <=> trans-Dodec-2-enoyl-[acp] + NADPH + H+ (R04725, EC 1.3.1.10). Catalysed by enoyl-[acyl-carrier protein] reductase I: PKOR_02165.
Step 21: Dodecanoyl-[acyl-carrier protein] + Malonyl-[acyl-carrier protein] => 3-Oxotetradecanoyl-[acp]. Dodecanoyl-[acyl-carrier protein] + Malonyl-[acyl-carrier protein] <=> 3-Oxotetradecanoyl-[acp] + CO2 + Acyl-carrier protein (R04726, EC 2.3.1.179). Catalysed by 3-oxoacyl-[acyl-carrier-protein] synthase II: PKOR_10540.
Step 22: 3-Oxotetradecanoyl-[acp] <=> (3R)-3-Hydroxytetradecanoyl-[acyl-carrier protein]. (3R)-3-Hydroxytetradecanoyl-[acyl-carrier protein] + NADP+ <=> 3-Oxotetradecanoyl-[acp] + NADPH + H+ (R04566, EC 1.1.1.100). Catalysed by 3-oxoacyl-[acyl-carrier protein] reductase: PKOR_07070, PKOR_12490.
Step 23: (3R)-3-Hydroxytetradecanoyl-[acyl-carrier protein] <=> trans-Tetradec-2-enoyl-[acp]. (3R)-3-Hydroxytetradecanoyl-[acyl-carrier protein] <=> trans-Tetradec-2-enoyl-[acp] + H2O (R04568, EC 4.2.1.59). Catalysed by UDP-3-O-[3-hydroxymyristoyl] N-acetylglucosamine deacetylase / 3-hydroxyacyl-[acyl-carrier-protein] dehydratase: PKOR_00910.
Step 24: trans-Tetradec-2-enoyl-[acp] <=> Tetradecanoyl-[acp]. Tetradecanoyl-[acp] + NAD+ <=> trans-Tetradec-2-enoyl-[acp] + NADH + H+ (R04966, EC 1.3.1.9). Catalysed by enoyl-[acyl-carrier protein] reductase I: PKOR_02165. Alternatively: Tetradecanoyl-[acp] + NADP+ <=> trans-Tetradec-2-enoyl-[acp] + NADPH + H+ (R04967, EC 1.3.1.10). Catalysed by enoyl-[acyl-carrier protein] reductase I: PKOR_02165.
Step 25: Tetradecanoyl-[acp] + Malonyl-[acyl-carrier protein] => 3-Oxohexadecanoyl-[acp]. Tetradecanoyl-[acp] + Malonyl-[acyl-carrier protein] <=> 3-Oxohexadecanoyl-[acp] + CO2 + Acyl-carrier protein (R04968, EC 2.3.1.179). Catalysed by 3-oxoacyl-[acyl-carrier-protein] synthase II: PKOR_10540.
Step 26: 3-Oxohexadecanoyl-[acp] <=> (3R)-3-Hydroxypalmitoyl-[acyl-carrier protein]. (3R)-3-Hydroxypalmitoyl-[acyl-carrier protein] + NADP+ <=> 3-Oxohexadecanoyl-[acp] + NADPH + H+ (R04543, EC 1.1.1.100). Catalysed by 3-oxoacyl-[acyl-carrier protein] reductase: PKOR_07070, PKOR_12490.
Step 27: (3R)-3-Hydroxypalmitoyl-[acyl-carrier protein] <=> trans-Hexadec-2-enoyl-[acp]. (3R)-3-Hydroxypalmitoyl-[acyl-carrier protein] <=> trans-Hexadec-2-enoyl-[acp] + H2O (R04544, EC 4.2.1.59). Catalysed by UDP-3-O-[3-hydroxymyristoyl] N-acetylglucosamine deacetylase / 3-hydroxyacyl-[acyl-carrier-protein] dehydratase: PKOR_00910.
Step 28: trans-Hexadec-2-enoyl-[acp] <=> Hexadecanoyl-[acp]. Hexadecanoyl-[acp] + NAD+ <=> trans-Hexadec-2-enoyl-[acp] + NADH + H+ (R04969, EC 1.3.1.9). Catalysed by enoyl-[acyl-carrier protein] reductase I: PKOR_02165. Alternatively: Hexadecanoyl-[acp] + NADP+ <=> trans-Hexadec-2-enoyl-[acp] + NADPH + H+ (R04970, EC 1.3.1.10). Catalysed by enoyl-[acyl-carrier protein] reductase I: PKOR_02165.

## Fatty acid biosynthesis, initiation (module M00082, complete in this genome)
Step 1: Acetyl-CoA <=> Malonyl-CoA. ATP + Acetyl-CoA + HCO3- <=> ADP + Orthophosphate + Malonyl-CoA (R00742, EC 6.4.1.2). Catalysed by acetyl-CoA carboxylase, biotin carboxylase subunit: PKOR_17130; acetyl-CoA carboxylase carboxyl transferase subunit alpha: PKOR_18840; acetyl-CoA carboxylase carboxyl transferase subunit beta: PKOR_03800; acetyl-CoA carboxylase biotin carboxyl carrier protein: PKOR_17135.
Step 2: Malonyl-CoA => Malonyl-[acyl-carrier protein]. Malonyl-CoA + Acyl-carrier protein <=> CoA + Malonyl-[acyl-carrier protein] (R01626, EC 2.3.1.39). Catalysed by [acyl-carrier-protein] S-malonyltransferase: PKOR_22000.
Step 3: From the substrate of step 1: Acetyl-CoA => Acetyl-[acyl-carrier protein]. Reaction R01624. No gene is listed for this step.
Step 4: Acetyl-[acyl-carrier protein] + Malonyl-[acyl-carrier protein] => Acetoacetyl-[acp]. Reaction R04355 (PKOR_10540), as in step 1 of module M00083.
* Alternative to steps 3-4: Acetyl-CoA + Malonyl-[acyl-carrier protein] => Acetoacetyl-[acp]. Acetyl-CoA + Malonyl-[acyl-carrier protein] <=> Acetoacetyl-[acp] + CoA + CO2 (R10707, EC 2.3.1.180). Catalysed by 3-oxoacyl-[acyl-carrier-protein] synthase III: PKOR_14700, PKOR_16445.

## Further reactions
* Hexadecanoic acid => Palmitoyl-CoA. ATP + Hexadecanoic acid + CoA <=> AMP + Palmitoyl-CoA + Diphosphate (R01280, EC 6.2.1.3). Catalysed by long-chain-fatty-acid---CoA ligase: PKOR_04365, PKOR_14365.
* Acyl-[acyl-carrier protein] + Malonyl-[acyl-carrier protein] => 3-Oxoacyl-[acyl-carrier protein]. Acyl-[acyl-carrier protein] + Malonyl-[acyl-carrier protein] <=> 3-Oxoacyl-[acyl-carrier protein] + CO2 + Acyl-carrier protein (R02768, EC 2.3.1.179). Catalysed by 3-oxoacyl-[acyl-carrier-protein] synthase II: PKOR_10540.
* 3-Oxoacyl-[acyl-carrier protein] <=> (3R)-3-Hydroxyacyl-[acyl-carrier protein]. (3R)-3-Hydroxyacyl-[acyl-carrier protein] + NADP+ <=> 3-Oxoacyl-[acyl-carrier protein] + NADPH + H+ (R02767, EC 1.1.1.100). Catalysed by 3-oxoacyl-[acyl-carrier protein] reductase: PKOR_07070, PKOR_12490.
* (3R)-3-Hydroxyacyl-[acyl-carrier protein] <=> trans-2,3-Dehydroacyl-[acyl-carrier protein]. (3R)-3-Hydroxyacyl-[acyl-carrier protein] <=> trans-2,3-Dehydroacyl-[acyl-carrier protein] + H2O (R10208, EC 4.2.1.59). Catalysed by UDP-3-O-[3-hydroxymyristoyl] N-acetylglucosamine deacetylase / 3-hydroxyacyl-[acyl-carrier-protein] dehydratase: PKOR_00910.
* trans-2,3-Dehydroacyl-[acyl-carrier protein] <=> Acyl-[acyl-carrier protein]. Acyl-[acyl-carrier protein] + NAD+ <=> trans-2,3-Dehydroacyl-[acyl-carrier protein] + NADH + H+ (R01403, EC 1.3.1.9). Catalysed by enoyl-[acyl-carrier protein] reductase I: PKOR_02165.
* trans-2,3-Dehydroacyl-[acyl-carrier protein] <=> Acyl-[acyl-carrier protein]. Acyl-[acyl-carrier protein] + NADP+ <=> trans-2,3-Dehydroacyl-[acyl-carrier protein] + NADPH + H+ (R01404, EC 1.3.1.10). Catalysed by enoyl-[acyl-carrier protein] reductase I: PKOR_02165.
* Hexadecanoyl-[acp] + Malonyl-[acyl-carrier protein] => 3-Oxostearoyl-[acp]. Hexadecanoyl-[acp] + Malonyl-[acyl-carrier protein] <=> 3-Oxostearoyl-[acp] + Acyl-carrier protein + CO2 (R07762, EC 2.3.1.179). Catalysed by 3-oxoacyl-[acyl-carrier-protein] synthase II: PKOR_10540.
* 3-Oxostearoyl-[acp] <=> (3R)-3-Hydroxyoctadecanoyl-[acyl-carrier protein]. 3-Oxostearoyl-[acp] + NADPH + H+ <=> (3R)-3-Hydroxyoctadecanoyl-[acyl-carrier protein] + NADP+ (R07763, EC 1.1.1.100). Catalysed by 3-oxoacyl-[acyl-carrier protein] reductase: PKOR_07070, PKOR_12490.
* (2E)-Octadecenoyl-[acp] <=> Octadecanoyl-[acyl-carrier protein]. (2E)-Octadecenoyl-[acp] + NADH + H+ <=> Octadecanoyl-[acyl-carrier protein] + NAD+ (R07765, EC 1.3.1.9). Catalysed by enoyl-[acyl-carrier protein] reductase I: PKOR_02165.
* Octadecanoyl-[acyl-carrier protein] => Oleoyl-[acyl-carrier protein]. Octadecanoyl-[acyl-carrier protein] + 2 Reduced ferredoxin + Oxygen + 2 H+ <=> Oleoyl-[acyl-carrier protein] + 2 Oxidized ferredoxin + 2 H2O (R03370, EC 1.14.19.2). Catalysed by acyl-[acyl-carrier protein] desaturase: PKOR_03165, PKOR_10155.
* Hexadecanoyl-[acp] => Hexadecenoyl-[acyl-carrier protein]. Hexadecanoyl-[acp] + 2 Reduced ferredoxin + Oxygen + 2 H+ <=> Hexadecenoyl-[acyl-carrier protein] + 2 Oxidized ferredoxin + 2 H2O (R08161, EC 1.14.19.2). Catalysed by acyl-[acyl-carrier protein] desaturase: PKOR_03165, PKOR_10155.
* Long-chain fatty acid => Long-chain acyl-CoA. ATP + Long-chain fatty acid + CoA <=> AMP + Diphosphate + Long-chain acyl-CoA (R00390, EC 6.2.1.3). Catalysed by long-chain-fatty-acid---CoA ligase: PKOR_04365, PKOR_14365.

## Other genes on the map
* PKOR_05135: acyl carrier protein [K02078]
* PKOR_10535: acyl carrier protein [K02078]
* PKOR_13590: hypothetical protein [K02078]

## Modules complete in this genome
* beta-Oxidation, acyl-CoA synthesis (M00086)
* Fatty acid biosynthesis, initiation (M00082)
* Fatty acid biosynthesis, elongation (M00083)
